Pathway: Fanconi anemia pathway - Camponotus floridanus (Florida carpenter ant)
KEGG pathway cfo03460
Organism: Camponotus floridanus (Florida carpenter ant) (Eukaryotes > Animals > Insects > Hymenoptera)
Derived from the reference map by orthology, which does not show that the pathway is active here.
Class: Genetic Information Processing > Replication and repair

## Interactions and regulation (reference wiring, genes placed by orthology)
105257424 [ATR] phosphorylates Fancm and FANCI.
105257424 [ATR] phosphorylates 105257458 [BRCA1].
The complex of Usp1 + 105257443 [WDR48] inhibits Fancl.
The complex of Fancm + Fancl ubiquitinates FANCI.
The complex of Blm + 105250677 [RMI1] + Top3alpha/Top3beta binds Fancm and RpA-70/RPA2.
105253181 [BRIP1] binds 105248036 [BRCA2].
105253181 [BRIP1] activates the complex of Mlh1 + Pms2.
105248036 [BRCA2] activates spn-A.
105256201 [FAN1] activates the complex of Mlh1 + Pms2.

## Genes
105257424: serine/threonine-protein kinase ATR [K06640; EC 2.7.11.1]
Fancm (112637518): ATP-dependent DNA helicase MPH1 [K10896]
Fancl (105251949): E3 ubiquitin-protein ligase FANCL [K10606; EC 2.3.2.27]
105257443: WD repeat-containing protein 48 [K15361]
Usp1 (105252110): ubiquitin carboxyl-terminal hydrolase 1 [K11832; EC 3.4.19.12]
FANCI (105250146): Fanconi anemia group I protein [K10895]
105248036: breast cancer type 2 susceptibility protein homolog isoform X1 [K08775]
spn-A (105257749): DNA repair protein RAD51 homolog 1 [K04482]
105257458: breast cancer type 1 susceptibility protein homolog isoform X1 [K10605; EC 2.3.2.27]
105253181: Fanconi anemia group J protein isoform X1 [K15362; EC 5.6.2.3]
105256201: fanconi-associated nuclease 1 [K15363; EC 3.1.21.-, 3.1.4.1]
Mlh1 (105253440): DNA mismatch repair protein Mlh1 [K08734]
Pms2 (105249134): mismatch repair endonuclease PMS2 [K10858]
Rev1 (105257261): DNA repair protein REV1 [K03515; EC 2.7.7.-]
DNApol-eta (105257156): DNA polymerase eta [K03509; EC 2.7.7.7]
PolI (105250900): DNA polymerase iota [K03510; EC 2.7.7.7]
105250677: recQ-mediated genome instability protein 1 isoform X1 [K10990]
Top3alpha (105249079): DNA topoisomerase 3-alpha [K03165; EC 5.6.2.1]
Top3beta (105249164): DNA topoisomerase 3-beta-1 [K03165; EC 5.6.2.1]
Blm (105249656): Bloom syndrome protein homolog isoform X1 [K10901; EC 5.6.2.4]
RpA-70 (105256382): replication protein A 70 kDa DNA-binding subunit [K07466]
RPA2 (105253564): replication protein A 32 kDa subunit [K10739]
mus81 (105254268): crossover junction endonuclease MUS81 isoform X5 [K08991; EC 3.1.22.-]
mms4 (105254513): crossover junction endonuclease EME1 [K10882; EC 3.1.22.-]
mei-9 (105247963): DNA repair endonuclease XPF [K10848; EC 3.1.-.-]
Ercc1 (105254088): DNA excision repair protein ERCC-1 [K10849]
slx1 (105249689): structure-specific endonuclease subunit slx1 [K15078; EC 3.6.1.-]
